# RNA biosynthesis > RNA polymerase II-dependent transcription > transcription initiation > TFIIh basal transcription factor complex > CAK kinase module

Organism: Calamus simplicifolius
Source: MapMan bin assignment (PLAZA 5.0)

RNA biosynthesis > RNA polymerase II-dependent transcription > transcription initiation > TFIIh basal transcription factor complex > CAK kinase module > cyclin component (1):
CALSI_Maker00017281

RNA biosynthesis > RNA polymerase II-dependent transcription > transcription initiation > TFIIh basal transcription factor complex > CAK kinase module > cyclin-dependent kinase component (1):
CALSI_Maker00013938

RNA biosynthesis > RNA polymerase II-dependent transcription > transcription initiation > TFIIh basal transcription factor complex > CAK kinase module > scaffolding component TFB3 (2):
CALSI_Maker00006690, CALSI_Maker00046844

Identifier: 15.3.3.5.2
Parent bin: RNA biosynthesis > RNA polymerase II-dependent transcription > transcription initiation > TFIIh basal transcription factor complex
Child terms with annotated genes: RNA biosynthesis > RNA polymerase II-dependent transcription > transcription initiation > TFIIh basal transcription factor complex > CAK kinase module > cyclin component (1); RNA biosynthesis > RNA polymerase II-dependent transcription > transcription initiation > TFIIh basal transcription factor complex > CAK kinase module > cyclin-dependent kinase component (1); RNA biosynthesis > RNA polymerase II-dependent transcription > transcription initiation > TFIIh basal transcription factor complex > CAK kinase module > scaffolding component TFB3 (2)
